Toluene degradation - Gordonia phthalatica
KEGG pathway goq00623
Organism: Gordonia phthalatica (Prokaryotes > Bacteria > Actinomycetota > Gordonia)
Derived from the reference map by orthology, which does not show that the pathway is active here.
Only part of this genome's gene assignments is listed here.
Class: Metabolism > Xenobiotics biodegradation and metabolism

Reactions
* Toluene => o-Cresol. Toluene + Oxygen + NADH + H+ <=> o-Cresol + NAD+ + H2O (R03560, EC 1.14.13.243). Catalysed by phenol/toluene 2-monooxygenase (NADH) P3/A3: ACH46_03535; phenol/toluene 2-monooxygenase (NADH) P1/A1: ACH46_03525; phenol/toluene 2-monooxygenase (NADH) P2/A2: ACH46_03530; phenol/toluene 2-monooxygenase (NADH) P4/A4: ACH46_03540; phenol/toluene 2-monooxygenase (NADH) P5/A5: ACH46_03545.
* o-Cresol => 2,3-Dihydroxytoluene. o-Cresol + Oxygen + NADH + H+ <=> 2,3-Dihydroxytoluene + NAD+ + H2O (R03608, EC 1.14.13.243). Catalysed by phenol/toluene 2-monooxygenase (NADH) P3/A3: ACH46_03535; phenol/toluene 2-monooxygenase (NADH) P1/A1: ACH46_03525; phenol/toluene 2-monooxygenase (NADH) P2/A2: ACH46_03530; phenol/toluene 2-monooxygenase (NADH) P4/A4: ACH46_03540; phenol/toluene 2-monooxygenase (NADH) P5/A5: ACH46_03545.
* 4-Methylcatechol => 3-Methyl-cis,cis-hexadienedioate. 4-Methylcatechol + Oxygen <=> 3-Methyl-cis,cis-hexadienedioate (R05299, EC 1.13.11.1). Catalysed by catechol 1,2-dioxygenase: ACH46_01640.
* 2-Chloro-5-methylmaleylacetate => 5-Methylmaleylacetate. 2-Chloro-5-methylmaleylacetate + NADH + H+ <=> 5-Methylmaleylacetate + NAD+ + Hydrochloric acid (R09223, EC 1.3.1.32). Catalysed by maleylacetate reductase: ACH46_10780.
* 5-Methylmaleylacetate => 2-Methyl-3-oxoadipate. 5-Methylmaleylacetate + NADH + H+ <=> 2-Methyl-3-oxoadipate + NAD+ (R09224, EC 1.3.1.32). Catalysed by maleylacetate reductase: ACH46_10780.
